# AALP_AA8G022100 targets

Organism: Arabis alpina
Source: PlantRegMap
Method: promoter motif matches that lie in conserved elements or pass the FunTFBS conservation filter

Targets with a functional binding site (FunTFBS) (83):
AALP_AAs48252U000400, AALP_AA4G006600, AALP_AA5G132000, AALP_AA8G021600, AALP_AA3G012500, AALP_AA2G134000, AALP_AA3G234700, AALP_AAs47561U000800, AALP_AA6G105600, AALP_AA8G008800, AALP_AA8G295900, AALP_AA8G190000, AALP_AA6G050700, AALP_AA1G314100, AALP_AA3G056400, AALP_AA6G274400, AALP_AA3G016100, AALP_AA3G352600, AALP_AA4G205700, AALP_AA3G362300, AALP_AA6G145400, AALP_AA6G018700, AALP_AA8G491300, AALP_AA6G079200, AALP_AA8G377800,
AALP_AA6G286300, AALP_AA1G260600, AALP_AA3G369900, AALP_AA8G218600, AALP_AA1G052400, AALP_AAs68745U000500, AALP_AA5G097900, AALP_AA5G130500, AALP_AA1G251700, AALP_AA4G000500, AALP_AA6G319000, AALP_AA4G127800, AALP_AA2G196200, AALP_AA2G154800, AALP_AA3G367200, AALP_AA5G103800, AALP_AA3G113100, AALP_AA7G244100, AALP_AA8G500900, AALP_AAs49758U000300, AALP_AA7G230000, AALP_AA4G080400, AALP_AA7G046900, AALP_AA8G154800, AALP_AA8G120500,
AALP_AA1G288900, AALP_AA1G114200, AALP_AA1G000200, AALP_AA4G070900, AALP_AA1G031500, AALP_AA3G210900, AALP_AA1G268200, AALP_AA1G027000, AALP_AAs64569U000300, AALP_AA6G116700, AALP_AA8G214800, AALP_AA5G262700, AALP_AA6G337900, AALP_AA8G470300, AALP_AA1G140000, AALP_AA7G227900, AALP_AA2G190400, AALP_AA3G123600, AALP_AA2G135700, AALP_AA8G453900, AALP_AA3G247300, AALP_AA6G079300, AALP_AA8G150300, AALP_AA6G104000, AALP_AA6G051600,
AALP_AA3G123500, AALP_AA3G248800, AALP_AA3G002700, AALP_AA4G139100, AALP_AA7G115800, AALP_AAs52811U000200, AALP_AA8G064800, AALP_AA5G126000

Targets with a motif in a conserved element (217):
AALP_AA5G079400, AALP_AA4G235000, AALP_AA8G295200, AALP_AA5G075800, AALP_AA4G137400, AALP_AA8G202500, AALP_AA3G255700, AALP_AA7G209200, AALP_AA6G237500, AALP_AA8G273700, AALP_AA8G144800, AALP_AA8G147300, AALP_AA8G217800, AALP_AA8G015800, AALP_AA7G108400, AALP_AA4G227800, AALP_AA7G008900, AALP_AA8G043900, AALP_AA8G214500, AALP_AA2G090100, AALP_AA1G305700, AALP_AA3G083900, AALP_AA8G360100, AALP_AA1G047500, AALP_AA3G144900,
AALP_AA8G236300, AALP_AA8G112900, AALP_AA7G222000, AALP_AA5G135800, AALP_AA7G248000, AALP_AA7G194200, AALP_AA6G106000, AALP_AA5G178000, AALP_AA8G347300, AALP_AA8G446900, AALP_AAs46356U000100, AALP_AA6G337700, AALP_AA3G140600, AALP_AA3G273700, AALP_AA8G355800, AALP_AA7G114600, AALP_AA2G122000, AALP_AA1G300900, AALP_AA8G079100, AALP_AA7G247800, AALP_AA8G508600, AALP_AA7G040600, AALP_AA5G009300, AALP_AA1G174300, AALP_AA1G036800,
AALP_AA6G061500, AALP_AA2G207300, AALP_AA7G209100, AALP_AA8G516900, AALP_AA2G056100, AALP_AA7G249700, AALP_AAs65934U000700, AALP_AA2G192800, AALP_AA2G214300, AALP_AA4G163700, AALP_AA7G170800, AALP_AA5G037600, AALP_AA6G042300, AALP_AA8G328200, AALP_AA5G274300, AALP_AA8G485900, AALP_AAs70636U000200, AALP_AA5G163500, AALP_AA2G142000, AALP_AA7G039900, AALP_AAs45999U000900, AALP_AA8G483900, AALP_AA3G090700, AALP_AA5G141800, AALP_AA5G224900,
AALP_AA8G073300, AALP_AA1G311200, AALP_AA4G110700, AALP_AA3G062900, AALP_AA1G007300, AALP_AA5G244300, AALP_AA5G233100, AALP_AA7G201200, AALP_AA4G020100, AALP_AA4G091200, AALP_AA4G249500, AALP_AA4G230000, AALP_AA8G299000, AALP_AA5G045500, AALP_AA8G341900, AALP_AA4G243000, AALP_AA3G054400, AALP_AA2G023600, AALP_AA1G117000, AALP_AA8G490300, AALP_AA8G429900, AALP_AA3G113200, AALP_AA3G341200, AALP_AA8G020300, AALP_AA7G169500,
AALP_AA6G234400, AALP_AA6G058300, AALP_AA8G243500, AALP_AA7G008800, AALP_AA5G189200, AALP_AA2G227800, AALP_AA4G229500, AALP_AA1G267600, AALP_AA3G349100, AALP_AA3G308300, AALP_AA8G023000, AALP_AA5G212500, AALP_AA8G202400, AALP_AA3G099000, AALP_AA3G307500, AALP_AA7G276900, AALP_AA6G103300, AALP_AA4G120100, AALP_AA3G084000, AALP_AA8G283900, AALP_AA6G241900, AALP_AA1G142000, AALP_AA2G016900, AALP_AA5G242600, AALP_AA8G351500,
AALP_AA6G070700, AALP_AA3G054500, AALP_AA1G350000, AALP_AA3G363600, AALP_AA6G160800, AALP_AA4G050300, AALP_AA1G301500, AALP_AA4G239600, AALP_AA1G104400, AALP_AA5G268600, AALP_AA2G109400, AALP_AA5G054300, AALP_AA7G008200, AALP_AA6G085900, AALP_AA8G100200, AALP_AA8G298900, AALP_AA5G122800, AALP_AA5G106600, AALP_AA4G144500, AALP_AA1G256100, AALP_AA8G318700, AALP_AA2G168500, AALP_AA2G089200, AALP_AA6G072200, AALP_AA4G256900,
AALP_AA1G080400, AALP_AA7G185500, AALP_AA3G040100, AALP_AA2G109900, AALP_AA3G043400, AALP_AA1G060200, AALP_AA8G399200, AALP_AA4G256400, AALP_AA3G326000, AALP_AA4G127500, AALP_AA8G262200, AALP_AA4G038400, AALP_AA5G190300, AALP_AA8G207300, AALP_AA8G264300, AALP_AA2G155200, AALP_AA7G213700, AALP_AA5G015800, AALP_AA6G123400, AALP_AA5G001600, AALP_AA7G137200, AALP_AA4G249600, AALP_AA8G324200, AALP_AA6G006800, AALP_AA8G397100,
AALP_AA4G076900, AALP_AA3G174900, AALP_AA5G072000, AALP_AA8G213700, AALP_AA8G338000, PFK, AALP_AA5G124200, AALP_AA4G248900, AALP_AA2G005400, AALP_AA3G058800, AALP_AA2G017500, AALP_AA6G006700, AALP_AA6G083600, AALP_AA8G498600, AALP_AA7G210000, AALP_AA1G292000, AALP_AA7G252400, AALP_AA7G033100, AALP_AA2G239800, AALP_AA6G041700, AALP_AA4G176200, AALP_AA7G170900, AALP_AA6G312800, AALP_AA8G067000, AALP_AA3G349400,
AALP_AA1G129000, AALP_AA7G163700, AALP_AA5G018200, AALP_AA1G083600, AALP_AA2G211500, AALP_AA6G251200, AALP_AA7G252500, AALP_AA5G268500, AALP_AA6G268800, AALP_AA4G000600, AALP_AAs49431U000200, AALP_AA7G247400, AALP_AA7G139800, AALP_AA6G272500, AALP_AA6G269100, AALP_AA2G092900, AALP_AA4G192000
